L-threonine biosynthesis in Micromonospora krabiensis

Class: Amino-acid biosynthesis. Proteins placed by automatic annotation (unreviewed entries).

Sub-pathway: L-threonine from L-aspartate
Step 1 of 5: aspartate kinase (EC 2.7.2.4). Genes: GA0070620_4696 (A0A1C3N963)
  L-aspartate + ATP = 4-phospho-L-aspartate + ADP [RHEA:23776]
Step 2 of 5: aspartate-semialdehyde dehydrogenase (EC 1.2.1.11). Genes: asd (GA0070620_4697, A0A1C3N984), asd (GA0070620_5599, A0A1C3NBN0)
  L-aspartate 4-semialdehyde + phosphate + NADP(+) = 4-phospho-L-aspartate + NADPH + H(+) [RHEA:24284]
Step 3 of 5: homoserine dehydrogenase (EC 1.1.1.3). Genes: GA0070620_5478 (A0A1C3NBB1)
  L-homoserine + NAD(+) = L-aspartate 4-semialdehyde + NADH + H(+) [RHEA:15757]
  L-homoserine + NADP(+) = L-aspartate 4-semialdehyde + NADPH + H(+) [RHEA:15761]
Step 4 of 5: homoserine kinase (EC 2.7.1.39). Genes: thrB (GA0070620_5482, A0A1C3NBE8)
  L-homoserine + ATP = O-phospho-L-homoserine + ADP + H(+) [RHEA:13985]
Step 5 of 5: threonine synthase (EC 4.2.3.1). Genes: GA0070620_5479 (A0A1C3NBH2)
  O-phospho-L-homoserine + H2O = L-threonine + phosphate [RHEA:10840]
